Organism: Malus domestica
Source: MapMan bin assignment (PLAZA 5.0)

Genes assigned to this bin (3):
- MD17G1018800
- MD09G1018400
- MD04G1152900

MapMan bin: Cell wall organisation > cell wall proteins > hydroxyproline-rich glycoprotein activities > extensin activities > extensin glycosylation > extensin serine O-alpha-galactosyltransferase
Identifier: 21.4.1.3.3.1
Parent bin: Cell wall organisation > cell wall proteins > hydroxyproline-rich glycoprotein activities > extensin activities > extensin glycosylation
